Organism: Allobosea lathyri. Proteins placed by automatic annotation (unreviewed entries).

Member: glycine hydroxymethyltransferase (EC 2.1.2.1); D-alanine 2-hydroxymethyltransferase (EC 2.1.2.7). Genes: glyA (SAMN04488115_11069, A0A1H6CFU7)
  (6R)-5,10-methylene-5,6,7,8-tetrahydrofolate + glycine + H2O = (6S)-5,6,7,8-tetrahydrofolate + L-serine [RHEA:15481]
  (6R)-5,10-methylene-5,6,7,8-tetrahydrofolate + D-alanine + H2O = 2-methylserine + (6S)-5,6,7,8-tetrahydrofolate [RHEA:10064]
Member: methylenetetrahydrofolate reductase (NADH) (EC 1.5.1.54); methylenetetrahydrofolate reductase [NAD(P)H] (EC 1.5.1.20). Genes: SAMN04488115_10384 (A0A1H5X3Y0)
  (6S)-5-methyl-5,6,7,8-tetrahydrofolate + NAD(+) = (6R)-5,10-methylene-5,6,7,8-tetrahydrofolate + NADH + H(+) [RHEA:19821]
Member: formate--tetrahydrofolate ligase (EC 6.3.4.3). Genes: fhs (SAMN04488115_106311, A0A1H6B252)
  (6S)-5,6,7,8-tetrahydrofolate + formate + ATP = (6R)-10-formyltetrahydrofolate + ADP + phosphate [RHEA:20221]
Member: methylenetetrahydrofolate dehydrogenase (NADP(+)) (EC 1.5.1.5); methenyltetrahydrofolate cyclohydrolase (EC 3.5.4.9). Genes: folD (SAMN04488115_106209, A0A1H6AZ42), folD (SAMN04488115_11939, A0A1H6D9J8)
  (6R)-5,10-methylene-5,6,7,8-tetrahydrofolate + NADP(+) = (6R)-5,10-methenyltetrahydrofolate + NADPH [RHEA:22812]
  (6R)-5,10-methenyltetrahydrofolate + H2O = (6R)-10-formyltetrahydrofolate + H(+) [RHEA:23700]
Other members. Genes: SAMN04488115_11947 (A0A1H6D9L2)

Pathway: tetrahydrofolate interconversion (one-carbon metabolism) in Allobosea lathyri.
